NAD(+) biosynthesis in Hydrogenobacter hydrogenophilus

Class: Cofactor biosynthesis. Proteins placed by automatic annotation (unreviewed entries).

Sub-pathway: iminoaspartate from L-aspartate (oxidase route)
Step 1 of 1: L-aspartate oxidase (EC 1.4.3.16). Genes: SAMN06265353_0453 (A0A285NRK6)
  L-aspartate + O2 = iminosuccinate + H2O2 [RHEA:25876]

Sub-pathway: nicotinate D-ribonucleotide from nicotinate
Step 1 of 1: nicotinate phosphoribosyltransferase (EC 6.3.4.21). Genes: SAMN06265353_1283 (A0A285P4K6)
  5-phospho-alpha-D-ribose 1-diphosphate + nicotinate + ATP + H2O = nicotinate beta-D-ribonucleotide + ADP + phosphate + diphosphate [RHEA:36163]

Sub-pathway: deamido-NAD(+) from nicotinate D-ribonucleotide
Step 1 of 1: nicotinate-nucleotide adenylyltransferase (EC 2.7.7.18). Genes: nadD (SAMN06265353_1137, A0A285NYN7)
  nicotinate beta-D-ribonucleotide + ATP + H(+) = deamido-NAD(+) + diphosphate [RHEA:22860]

Sub-pathway: NAD(+) from deamido-NAD(+) (L-Gln route)
Step 1 of 1: NAD(+) synthase (glutamine-hydrolyzing) (EC 6.3.5.1). Genes: nadE (SAMN06265353_0461, A0A285NW93)
  deamido-NAD(+) + L-glutamine + ATP + H2O = L-glutamate + AMP + diphosphate + NAD(+) + H(+) [RHEA:24384]

Sub-pathway: quinolinate from iminoaspartate
Step 1 of 1: quinolinate synthase (EC 2.5.1.72). Genes: nadA (SAMN06265353_0105, A0A285NNE0)
  iminosuccinate + dihydroxyacetone phosphate = quinolinate + phosphate + 2 H2O + H(+) [RHEA:25888]
